# Protein homeostasis > ubiquitin-proteasome system > ubiquitin-fold protein deconjugation > RUB deconjugation > COP9 signalosome complex > component CSN6

Organism: Ananas comosus
Source: MapMan bin assignment (PLAZA 5.0)

Genes assigned to this bin (1):
- Aco000826

Identifier: 19.2.3.3.1.6
Parent bin: Protein homeostasis > ubiquitin-proteasome system > ubiquitin-fold protein deconjugation > RUB deconjugation > COP9 signalosome complex
